Mevalonate pathway

Organism: Trifolium pratense
Source: Plant Reactome R-TPR-1119615; GO: isoprenoid biosynthetic process (GO:0008299)

Inferred computationally, by protein orthology, from the curated rice pathway; names of forms and residue numbers follow that pathway's proteins.

Part of: Secondary metabolism

Steps, following the curated links (steps without a link are placed after those that make their inputs):

1. Acetyl-CoA C-acetyltransferase
Equation: 2 Ac-CoA → ACA-CoA + CoA-SH
Takes place in: cytosol
Catalysed by: Homologues of acetyl-CoA acetyltransferase (LOC_OS09G07830.1), acetyl-CoA C-acetyltransferase activity (EC 2.3.1.9)
Where:
  Ac-CoA = acetyl-CoA(4-)
  ACA-CoA = acetoacetyl-CoA(4-)
  CoA-SH = coenzyme A(4-)
  Homologues of acetyl-CoA acetyltransferase (LOC_OS09G07830.1) = any of Tp57577_TGAC_v2_gene5929, Tp57577_TGAC_v2_gene15057
Next: step 2

2. Hydroxymethylglutaryl-CoA synthase
Equation: ACA-CoA + Ac-CoA + H2O → bHMG-CoA + CoA-SH
Takes place in: cytosol
Catalysed by: Homologues of hydroxymethylglutaryl-CoA synthase (LOC_OS03G02710.1), hydroxymethylglutaryl-CoA synthase activity (EC 2.3.3.10)
Where:
  bHMG-CoA = (3S)-3-hydroxy-3-methylglutaryl-CoA(5-)
  Homologues of hydroxymethylglutaryl-CoA synthase (LOC_OS03G02710.1) = any of LOC123911108, Tp57577_TGAC_v2_gene21306
Next: step 3

3. Hydroxymethylglutaryl-CoA reductase (NADPH)
Equation: bHMG-CoA + 2 NADPH → CoA-SH + 2 NADP+ + (R)-mevalonate
Takes place in: cytosol
Catalysed by: hydroxymethylglutaryl-CoA reductase, hydroxymethylglutaryl-CoA reductase (NADPH) activity (EC 1.1.1.34)
Where:
  (R)-mevalonate = mevalonic acid
  hydroxymethylglutaryl-CoA reductase = any of Homologues of 3-hydroxy-3-methylglutaryl-coenzyme A reductase (LOC_OS08G40180.1), Tp57577_TGAC_v2_gene11710
  Homologues of 3-hydroxy-3-methylglutaryl-coenzyme A reductase (LOC_OS08G40180.1) = any of Tp57577_TGAC_v2_gene27927, Tp57577_TGAC_v2_gene11710, Tp57577_TGAC_v2_gene33799, LOC123907437, Tp57577_TGAC_v2_gene33793, Tp57577_TGAC_v2_gene5205
Next: step 4

4. mevalonate kinase
Equation: (R)-mevalonate + ATP → MVA5P + ADP
Takes place in: cytosol
Catalysed by: LOC123890897, mevalonate kinase activity (EC 2.7.1.36)
Where:
  MVA5P = (R)-5-phosphonatomevalonate(3-)

5. diphosphomevalonate decarboxylase
Equation: MVA5PP + ATP → Pi + CO2 + ADP + IPPP
Takes place in: cytosol
Catalysed by: Tp57577_TGAC_v2_gene2474, diphosphomevalonate decarboxylase activity (EC 4.1.1.33)
Where:
  MVA5PP = (R)-5-diphosphonatomevalonate(4-)
  IPPP = isopentenyl diphosphate(3-)
Leads on, in another pathway, to: Isopentenyl-diphosphate delta-isomerase (in Methylerythritol phosphate pathway)

6. isopentenyl-diphosphate delta-isomerase
Equation: IPPP → DMAPP
Takes place in: plastid stroma
Catalysed by: LOC123889768, isopentenyl-diphosphate delta-isomerase activity (EC 5.3.3.2)
Where:
  DMAPP = prenyl diphosphate
Follows, from another pathway: 1-hydroxy-2-methyl-2-(E)-butenyl 4-diphosphate+NAD(P)H+H+->delta3-isopentenyl-PP+NAD(P)++H2O (in Methylerythritol phosphate pathway)

Members (13): LOC123889768, LOC123890897, LOC123907437, LOC123911108, Tp57577_TGAC_v2_gene11710, Tp57577_TGAC_v2_gene15057, Tp57577_TGAC_v2_gene21306, Tp57577_TGAC_v2_gene2474, Tp57577_TGAC_v2_gene27927, Tp57577_TGAC_v2_gene33793, Tp57577_TGAC_v2_gene33799, Tp57577_TGAC_v2_gene5205, Tp57577_TGAC_v2_gene5929